Organism: Aspergillus pseudonomiae. Proteins placed by automatic annotation (unreviewed entries).

Sub-pathway: acetate and pyruvate from L-glutamate
Step 2 of 4: methylaspartate ammonia-lyase (EC 4.3.1.2). Genes: BDV37DRAFT_294779 (A0A5N6HXN8)
  (2S,3S)-3-methyl-L-aspartate = mesaconate + NH4(+) [RHEA:12829]

Pathway: L-glutamate degradation via mesaconate pathway (amino-acid degradation) in Aspergillus pseudonomiae.
